Glyoxylate and dicarboxylate metabolism in Megamonas hypermegale ART12 1
Subsystem of AGORA2 Megamonas hypermegale ART12 1, a genome-scale metabolic model of Megamonas hypermegale ART12 1, version 2.01. It holds 5 reactions and 7 genes.
Reactions are grouped by the subsystem they have in other AGORA2 strains.

1. lacaldehyde reductase (S-propane-1,2-diol forming) (LCARS), EC 1.1.1.77
   H+ + (S)-lactaldehyde + NADH <=> (S)-propane-1,2-diol + NAD+  (cytoplasm)
   Genes: 657316.3.peg.2113

2. Phosphoglycolate Phosphatase (PGLYCP), EC 3.1.3.18
   2-phosphonatoglycolate(3-) + H2O => glycolate + phosphate  (cytoplasm)
   Genes: 657316.3.peg.331 or 657316.3.peg.605

3. L(+)-tartrate dehydratase (TARTD), EC 4.2.1.32
   L-tartrate => H2O + Oxaloacetate  (cytoplasm)
   Genes: 657316.3.peg.2185 and 657316.3.peg.2186

4. tartronate semialdehyde reductase irreversible (TRSAR)
   2-Hydroxy-3-oxopropanoate + H+ + NADH => D-glycerate + NAD+  (cytoplasm)
   Genes: 657316.3.peg.140 and 657316.3.peg.141

5. tartronate semialdehyde reductase, NADP (TRSARry), EC 1.1.1.60
   2-Hydroxy-3-oxopropanoate + H+ + NADPH <=> D-glycerate + NADP+  (cytoplasm)
   Genes: 657316.3.peg.140 and 657316.3.peg.141

Genes: 657316.3.peg.2113, 657316.3.peg.331, 657316.3.peg.605, 657316.3.peg.2185, 657316.3.peg.2186, 657316.3.peg.140, 657316.3.peg.141